Clusters of the STRING functional association network
Organism: Felis catus

1-phosphatidylinositol 4-kinase activity: PIP5K1A, PI4K2B, PI4KB, PI4K2A, PI4KA
phosphatidylinositol-3,5-bisphosphate phosphatase activity, and Synthesis of PIPs in the nucleus: SCIN, VAC14, MTMR7, MTMR14, PIP4P1, MTM1, MTMR3, PIP4K2A, PIKFYVE, MTMR4, MTMR2, MTMR12, PIP4P2, PIP4K2B, FIG4, MTMR8, GSN, MTMR1, PIP4K2C
phosphatidylinositol-3-phosphatase activity: MTMR7, MTMR14, PIP4P1, MTM1, MTMR3, MTMR4, MTMR2, MTMR12, PIP4P2, MTMR8, MTMR1
phosphatidylinositol-3,5-bisphosphate phosphatase activity, and phosphatidylinositol-3-phosphatase activity: MTMR7, MTMR14, MTM1, MTMR3, MTMR8, MTMR1
1-phosphatidyl-1D-myo-inositol 4,5-bisphosphate metabolic process, and Renal protein absorption: SCIN, PIP4K2A, PIP4K2B, GSN, PIP4K2C
Inositol trisphosphate kinase activity, and inositol-1,3,4,5-tetrakisphosphate 5-phosphatase activity: INPP5J, PLCD4, PLCD3, MINPP1, ITPKB, ITPKC, ITPKA, IPMK, INPP1, INPP5A, ITPK1, PLCD1, INPP5K
Inositol trisphosphate kinase activity, and inositol-1,3,4,5-tetrakisphosphate 5-phosphatase activity: MINPP1, ITPKB, ITPKC, ITPKA, IPMK, INPP5A, ITPK1, INPP5K
COMM domain: COMMD1, COMMD6, COMMD10, COMMD9, CCDC93, COMMD4, COMMD2, COMMD5, COMMD7, COMMD8, CCDC22
Phospholipase C, catalytic domain (part), and Inositol bisphosphate phosphatase activity: INPP5J, PLCD4, PLCD3, INPP1, PLCD1
Mixed, incl. Tensin-like, SH2 domain, and Laa1/Sip1/HEATR5: TNS2, STYX, TNS1, HEATR5A, ZNF623, DLC1
COMM domain: COMMD10, COMMD9, COMMD4, COMMD2, COMMD5, COMMD7
Mixed, incl. ADP-ribosylation factor-like protein 8A/8B, and RUN domain: ATP13A5, ARL8B, SLC6A20, LZTFL1, ZNF664, SLC13A3, IL22RA2, RUFY2, CDH19, ARL8A, FYCO1, NAV1
Mixed, incl. RUN domain, and Sodium:dicarboxylate symporter activity: ATP13A5, SLC6A20, LZTFL1, ZNF664, SLC13A3, CDH19, FYCO1
ADP-ribosylation factor-like protein 8A/8B, and Nav/unc-53 family: ARL8B, IL22RA2, RUFY2, ARL8A, NAV1
Mixed, incl. Protein FAM210A/B-like, and Armadillo-like: ARMCX2, FAM210A, TMEM168, LOC101097695, CCDC70, CCDC69
Mixed, incl. Dedicator of cytokinesis C/D, N-terminal, and TP53 Regulates Transcription of Caspase Activators and Caspases: CTIF, APPL2, LENG1, DOCK6, ACAP3, IGDCC3, GIPC1, LRCH2, RFX8, AATK, MAP1S, DOCK8, DOCK10, LRCH3, LRCH4, APPL1, TOM1, LRCH1, DOCK11, ZNF410, LOC101084636, LOC101095239, F8A1, ACAP1, ENSFCAP00000054808, AGFG2, MYO6, FNDC1
Mixed, incl. Dedicator of cytokinesis C/D, N-terminal, and TP53 Regulates Transcription of Caspase Activators and Caspases: CTIF, LENG1, DOCK6, GIPC1, LRCH2, RFX8, AATK, MAP1S, DOCK8, DOCK10, LRCH3, TOM1, LRCH1, DOCK11, ENSFCAP00000054808, MYO6
Dedicator of cytokinesis C/D, N-terminal, and TP53 Regulates Transcription of Caspase Activators and Caspases: CTIF, LENG1, DOCK6, LRCH2, RFX8, DOCK8, DOCK10, LRCH3, LRCH1, DOCK11
Dedicator of cytokinesis C, C2 domain, and Septin cytoskeleton organization: CTIF, DOCK6, DOCK8, LRCH3, LRCH1
Mixed, incl. Target of Myb protein 1, and Positive regulation of melanin biosynthetic process: GIPC1, AATK, MAP1S, TOM1, ENSFCAP00000054808, MYO6
Mixed, incl. Regulation of macropinocytosis, and ArfGAP ACAP1/2/3-like: APPL2, ACAP3, IGDCC3, LRCH4, APPL1, ZNF410, LOC101084636, ACAP1, AGFG2, FNDC1
Regulation of macropinocytosis, and Transmembrane protein 198: APPL2, IGDCC3, APPL1, LOC101084636, FNDC1
Phagophore assembly site, and Autophagy: TAPT1, RAB40B, WDR45B, VMP1, ULK3, ULK2, ATG2B, ATG12, GABARAPL2, CE2H16orf70, RB1CC1, ULK1, ATG9A, ATG16L1, ATG2A, BECN1, ATG9B, ATG16L2, AMBRA1, ATG13, SQSTM1, ZFYVE1, ATG14, GSAP, NUPR2, STK35, GABARAP, SH3GLB1, MAP1LC3A, PIK3C3, ATG4C, ATG10, NBR1, LOC101095070, MAP1A, RUBCN, ATG101, ATG7, TP53INP2, MAP1LC3C, PIK3R4, ENSFCAP00000044926, ATG3, ATG5, GABARAPL1, BCAS3, ILRUN, SUPT20H, DRAM1, MAP1LC3B, NRBF2, UVRAG, WIPI2, ATG4D, ENSFCAP00000058146, WIPI1, ENSFCAP00000059015, ATG4B, ATG4A
Autophagosome assembly, and Serine/threonine-protein kinase Atg1-like: VMP1, ULK3, ULK2, ATG2B, ATG12, GABARAPL2, RB1CC1, ULK1, ATG9A, ATG16L1, ATG2A, BECN1, ATG9B, ATG16L2, AMBRA1, ATG13, SQSTM1, ATG14, GSAP, NUPR2, STK35, GABARAP, SH3GLB1, MAP1LC3A, PIK3C3, ATG4C, ATG10, NBR1, LOC101095070, MAP1A, RUBCN, ATG101, ATG7, TP53INP2, MAP1LC3C, PIK3R4, ENSFCAP00000044926, ATG3, ATG5, GABARAPL1, ILRUN, SUPT20H, DRAM1, MAP1LC3B, NRBF2, UVRAG, WIPI2, ATG4D, ENSFCAP00000058146, WIPI1, ENSFCAP00000059015, ATG4B, ATG4A
Phagophore assembly site, and Autophagy: ULK3, ULK2, ATG2B, ATG12, GABARAPL2, RB1CC1, ULK1, ATG9A, ATG16L1, ATG2A, BECN1, ATG9B, ATG16L2, AMBRA1, ATG13, SQSTM1, ATG14, GSAP, STK35, GABARAP, SH3GLB1, MAP1LC3A, PIK3C3, ATG4C, ATG10, NBR1, LOC101095070, MAP1A, RUBCN, ATG101, ATG7, MAP1LC3C, PIK3R4, ENSFCAP00000044926, ATG3, ATG5, GABARAPL1, ILRUN, SUPT20H, MAP1LC3B, NRBF2, UVRAG, WIPI2, ATG4D, WIPI1, ENSFCAP00000059015, ATG4B, ATG4A
Phagophore assembly site, and Autophagy: ULK3, ULK2, ATG2B, ATG12, GABARAPL2, RB1CC1, ULK1, ATG16L1, ATG2A, BECN1, ATG16L2, AMBRA1, ATG13, SQSTM1, ATG14, STK35, GABARAP, MAP1LC3A, PIK3C3, ATG4C, ATG10, NBR1, MAP1A, RUBCN, ATG101, ATG7, MAP1LC3C, PIK3R4, ENSFCAP00000044926, ATG3, ATG5, GABARAPL1, MAP1LC3B, NRBF2, UVRAG, WIPI2, ATG4D, WIPI1, ENSFCAP00000059015, ATG4B, ATG4A
Autophagy, and Phagophore assembly site: ULK2, ATG12, GABARAPL2, RB1CC1, ULK1, ATG16L1, BECN1, ATG16L2, AMBRA1, ATG13, SQSTM1, ATG14, GABARAP, MAP1LC3A, PIK3C3, ATG4C, ATG10, NBR1, RUBCN, ATG101, ATG7, MAP1LC3C, PIK3R4, ENSFCAP00000044926, ATG3, ATG5, GABARAPL1, MAP1LC3B, NRBF2, UVRAG, WIPI2, ATG4D, WIPI1, ENSFCAP00000059015, ATG4B, ATG4A
Autophagy, and Autophagy protein 16 (ATG16): ATG12, GABARAPL2, ATG16L1, ATG16L2, SQSTM1, GABARAP, MAP1LC3A, ATG4C, NBR1, ATG7, MAP1LC3C, ATG3, ATG5, GABARAPL1, MAP1LC3B, WIPI2, ATG4D, WIPI1, ATG4B
C-terminal protein lipidation, and Peptidase C54: ATG12, GABARAPL2, ATG16L1, ATG16L2, GABARAP, ATG4C, ATG7, ATG3, ATG5, WIPI2, ATG4D, WIPI1, ATG4B
C-terminal protein lipidation, and Atg12 transferase activity: ATG12, GABARAPL2, ATG16L1, ATG7, ATG3, ATG5
Phosphatidylinositol 3-kinase complex, class III, and Atg1/ULK1 kinase complex: ULK2, RB1CC1, ULK1, BECN1, AMBRA1, ATG13, ATG14, PIK3C3, ATG101, PIK3R4, NRBF2
Phosphatidylinositol 3-kinase complex, class III: BECN1, ATG14, PIK3C3, PIK3R4, NRBF2
Atg1/ULK1 kinase complex: ULK2, RB1CC1, ULK1, ATG13, ATG101
Mixed, incl. PHAF1/Protein broad-minded, and Extrinsic component of omegasome membrane: TAPT1, RAB40B, WDR45B, CE2H16orf70, ZFYVE1, BCAS3
Mixed, incl. Intrinsic component of mitochondrial outer membrane, and Regulation of Apoptosis: PINK1, RHOT2, USP35, USP30, FKBP8, BCL2L13, MYO19, M3X8L9_FELCA, SYBU, FUNDC1, MFN2, MARCHF5, OMA1, ENSFCAP00000031232, MFN1, ENSFCAP00000041779, PRKN, TRAK1, RHOT1, OPA1, PGAM5, MFF, ENSFCAP00000060319
Mixed, incl. Miro GTPase Cycle, and Mitofusin family: PINK1, RHOT2, MYO19, SYBU, MFN2, OMA1, MFN1, PRKN, TRAK1, RHOT1, OPA1, MFF
Mitofusin family, and Mitochondrion to lysosome transport: PINK1, RHOT2, MFN2, MFN1, PRKN
Mixed, incl. FUN14, and Phosphoglycerate mutase family: USP35, USP30, FKBP8, BCL2L13, M3X8L9_FELCA, FUNDC1, MARCHF5, ENSFCAP00000031232, ENSFCAP00000041779, PGAM5, ENSFCAP00000060319
FUN14, and Phosphoglycerate mutase family: M3X8L9_FELCA, FUNDC1, ENSFCAP00000031232, ENSFCAP00000041779, PGAM5, ENSFCAP00000060319
Mixed, incl. Tetratricopeptide repeat, and Protein K6-linked deubiquitination: USP35, USP30, FKBP8, BCL2L13, MARCHF5
